Carnitine metabolism in Acinetobacter gyllenbergii CIP 110306 = MTCC 11365

Class: Amine and polyamine metabolism. Proteins placed by automatic annotation (unreviewed entries).

Member: carnitine monooxygenase (EC 1.14.13.239). Genes: F957_03855 (A0A829HC88)
  (R)-carnitine + NADPH + O2 + H(+) = (3R)-3-hydroxy-4-oxobutanoate + trimethylamine + NADP(+) + H2O [RHEA:55368]
  (R)-carnitine + NADH + O2 + H(+) = (3R)-3-hydroxy-4-oxobutanoate + trimethylamine + NAD(+) + H2O [RHEA:55396]
Member: carnitine monooxygenase (EC 1.14.13.239). Genes: F957_03853 (A0A829HD13)
  (R)-carnitine + NADH + O2 + H(+) = (3R)-3-hydroxy-4-oxobutanoate + trimethylamine + NAD(+) + H2O [RHEA:55396]
  (R)-carnitine + NADPH + O2 + H(+) = (3R)-3-hydroxy-4-oxobutanoate + trimethylamine + NADP(+) + H2O [RHEA:55368]
